Organism: Oryza sativa Japonica Group
Source: PlantRegMap (part 8 of 11)

Genes with the motif in their promoter, continued:
LOC_Os07g32560, LOC_Os07g32600, LOC_Os07g32620, LOC_Os07g32670, LOC_Os07g32810, LOC_Os07g32839, LOC_Os07g32880, LOC_Os07g32940, LOC_Os07g32950, LOC_Os07g32960, LOC_Os07g32979, LOC_Os07g33050, LOC_Os07g33080, LOC_Os07g33160, LOC_Os07g33170, LOC_Os07g33180, LOC_Os07g33210, LOC_Os07g33220, LOC_Os07g33270, LOC_Os07g33280, LOC_Os07g33290, LOC_Os07g33330, LOC_Os07g33360, LOC_Os07g33410, LOC_Os07g33470,
LOC_Os07g33520, LOC_Os07g33540, LOC_Os07g33550, LOC_Os07g33580, LOC_Os07g33630, LOC_Os07g33640, LOC_Os07g33660, LOC_Os07g33670, LOC_Os07g33680, LOC_Os07g33770, LOC_Os07g33830, LOC_Os07g33898, LOC_Os07g33921, LOC_Os07g33954, LOC_Os07g33988, LOC_Os07g33997, LOC_Os07g34020, LOC_Os07g34030, LOC_Os07g34090, LOC_Os07g34120, LOC_Os07g34130, LOC_Os07g34150, LOC_Os07g34180, LOC_Os07g34200, LOC_Os07g34220,
LOC_Os07g34250, LOC_Os07g34270, LOC_Os07g34330, LOC_Os07g34360, LOC_Os07g34410, LOC_Os07g34420, LOC_Os07g34440, LOC_Os07g34470, LOC_Os07g34490, LOC_Os07g34510, LOC_Os07g34598, LOC_Os07g34610, LOC_Os07g34660, LOC_Os07g34730, LOC_Os07g34740, LOC_Os07g34810, LOC_Os07g34840, LOC_Os07g34850, LOC_Os07g34900, LOC_Os07g34950, LOC_Os07g34980, LOC_Os07g35060, LOC_Os07g35080, LOC_Os07g35090, LOC_Os07g35120,
LOC_Os07g35140, LOC_Os07g35150, LOC_Os07g35160, LOC_Os07g35190, LOC_Os07g35220, LOC_Os07g35230, LOC_Os07g35270, LOC_Os07g35280, LOC_Os07g35300, LOC_Os07g35335, LOC_Os07g35340, LOC_Os07g35360, LOC_Os07g35390, LOC_Os07g35400, LOC_Os07g35520, LOC_Os07g35550, LOC_Os07g35570, LOC_Os07g35580, LOC_Os07g35650, LOC_Os07g35760, LOC_Os07g35820, LOC_Os07g35840, LOC_Os07g35880, LOC_Os07g35990, LOC_Os07g36000,
LOC_Os07g36120, LOC_Os07g36130, LOC_Os07g36170, LOC_Os07g36190, LOC_Os07g36200, LOC_Os07g36270, LOC_Os07g36320, LOC_Os07g36330, LOC_Os07g36370, LOC_Os07g36390, LOC_Os07g36410, LOC_Os07g36460, LOC_Os07g36465, LOC_Os07g36600, LOC_Os07g36720, LOC_Os07g36730, LOC_Os07g36850, LOC_Os07g36900, LOC_Os07g36940, LOC_Os07g37020, LOC_Os07g37040, LOC_Os07g37090, LOC_Os07g37130, LOC_Os07g37156, LOC_Os07g37180,
LOC_Os07g37190, LOC_Os07g37200, LOC_Os07g37230, LOC_Os07g37240, LOC_Os07g37250, LOC_Os07g37270, LOC_Os07g37290, LOC_Os07g37330, LOC_Os07g37340, LOC_Os07g37370, LOC_Os07g37390, LOC_Os07g37410, LOC_Os07g37430, LOC_Os07g37454, LOC_Os07g37470, LOC_Os07g37490, LOC_Os07g37500, LOC_Os07g37540, LOC_Os07g37580, LOC_Os07g37610, LOC_Os07g37620, LOC_Os07g37640, LOC_Os07g37660, LOC_Os07g37670, LOC_Os07g37680,
LOC_Os07g37700, LOC_Os07g37740, LOC_Os07g37750, LOC_Os07g37790, LOC_Os07g37820, LOC_Os07g37920, LOC_Os07g37960, LOC_Os07g38020, LOC_Os07g38080, LOC_Os07g38100, LOC_Os07g38120, LOC_Os07g38170, LOC_Os07g38200, LOC_Os07g38360, LOC_Os07g38370, LOC_Os07g38490, LOC_Os07g38500, LOC_Os07g38510, LOC_Os07g38520, LOC_Os07g38530, LOC_Os07g38540, LOC_Os07g38570, LOC_Os07g38610, LOC_Os07g38630, LOC_Os07g38640,
LOC_Os07g38650, LOC_Os07g38660, LOC_Os07g38664, LOC_Os07g38680, LOC_Os07g38740, LOC_Os07g38760, LOC_Os07g38840, LOC_Os07g38850, LOC_Os07g38870, LOC_Os07g38880, LOC_Os07g38910, LOC_Os07g38930, LOC_Os07g38980, LOC_Os07g38990, LOC_Os07g39010, LOC_Os07g39030, LOC_Os07g39070, LOC_Os07g39100, LOC_Os07g39110, LOC_Os07g39140, LOC_Os07g39220, LOC_Os07g39280, LOC_Os07g39300, LOC_Os07g39310, LOC_Os07g39330,
LOC_Os07g39340, LOC_Os07g39370, LOC_Os07g39420, LOC_Os07g39430, LOC_Os07g39450, LOC_Os07g39470, LOC_Os07g39480, LOC_Os07g39510, LOC_Os07g39530, LOC_Os07g39560, LOC_Os07g39570, LOC_Os07g39590, LOC_Os07g39600, LOC_Os07g39610, LOC_Os07g39630, LOC_Os07g39660, LOC_Os07g39670, LOC_Os07g39680, LOC_Os07g39760, LOC_Os07g39770, LOC_Os07g39790, LOC_Os07g39840, LOC_Os07g39850, LOC_Os07g39880, LOC_Os07g39890,
LOC_Os07g39900, LOC_Os07g39910, LOC_Os07g39990, LOC_Os07g40020, LOC_Os07g40030, LOC_Os07g40040, LOC_Os07g40050, LOC_Os07g40090, LOC_Os07g40110, LOC_Os07g40120, LOC_Os07g40130, LOC_Os07g40140, LOC_Os07g40160, LOC_Os07g40220, LOC_Os07g40224, LOC_Os07g40260, LOC_Os07g40270, LOC_Os07g40280, LOC_Os07g40340, LOC_Os07g40350, LOC_Os07g40390, LOC_Os07g40434, LOC_Os07g40470, LOC_Os07g40510, LOC_Os07g40520,
LOC_Os07g40580, LOC_Os07g40670, LOC_Os07g40730, LOC_Os07g40740, LOC_Os07g40750, LOC_Os07g40760, LOC_Os07g40780, LOC_Os07g40820, LOC_Os07g40840, LOC_Os07g40880, LOC_Os07g40920, LOC_Os07g40930, LOC_Os07g40940, LOC_Os07g40986, LOC_Os07g41080, LOC_Os07g41140, LOC_Os07g41200, LOC_Os07g41210, LOC_Os07g41240, LOC_Os07g41250, LOC_Os07g41260, LOC_Os07g41280, LOC_Os07g41330, LOC_Os07g41360, LOC_Os07g41370,
LOC_Os07g41380, LOC_Os07g41420, LOC_Os07g41550, LOC_Os07g41564, LOC_Os07g41570, LOC_Os07g41580, LOC_Os07g41590, LOC_Os07g41600, LOC_Os07g41620, LOC_Os07g41630, LOC_Os07g41650, LOC_Os07g41660, LOC_Os07g41740, LOC_Os07g41750, LOC_Os07g41760, LOC_Os07g41810, LOC_Os07g41880, LOC_Os07g42060, LOC_Os07g42150, LOC_Os07g42160, LOC_Os07g42190, LOC_Os07g42220, LOC_Os07g42234, LOC_Os07g42270, LOC_Os07g42280,
LOC_Os07g42300, LOC_Os07g42380, LOC_Os07g42395, LOC_Os07g42400, LOC_Os07g42420, LOC_Os07g42430, LOC_Os07g42450, LOC_Os07g42460, LOC_Os07g42560, LOC_Os07g42570, LOC_Os07g42610, LOC_Os07g42640, LOC_Os07g42650, LOC_Os07g42670, LOC_Os07g42714, LOC_Os07g42750, LOC_Os07g42780, LOC_Os07g42800, LOC_Os07g42810, LOC_Os07g42834, LOC_Os07g42860, LOC_Os07g42940, LOC_Os07g42960, LOC_Os07g43030, LOC_Os07g43050,
LOC_Os07g43060, LOC_Os07g43140, LOC_Os07g43160, LOC_Os07g43180, LOC_Os07g43190, LOC_Os07g43200, LOC_Os07g43220, LOC_Os07g43230, LOC_Os07g43260, LOC_Os07g43270, LOC_Os07g43330, LOC_Os07g43390, LOC_Os07g43410, LOC_Os07g43420, LOC_Os07g43430, LOC_Os07g43470, LOC_Os07g43480, LOC_Os07g43490, LOC_Os07g43510, LOC_Os07g43604, LOC_Os07g43610, LOC_Os07g43660, LOC_Os07g43700, LOC_Os07g43810, LOC_Os07g43900,
LOC_Os07g43910, LOC_Os07g43980, LOC_Os07g43990, LOC_Os07g44000, LOC_Os07g44004, LOC_Os07g44050, LOC_Os07g44090, LOC_Os07g44130, LOC_Os07g44160, LOC_Os07g44190, LOC_Os07g44220, LOC_Os07g44260, LOC_Os07g44280, LOC_Os07g44310, LOC_Os07g44350, LOC_Os07g44360, LOC_Os07g44390, LOC_Os07g44400, LOC_Os07g44420, LOC_Os07g44560, LOC_Os07g44570, LOC_Os07g44630, LOC_Os07g44640, LOC_Os07g44650, LOC_Os07g44700,
LOC_Os07g44710, LOC_Os07g44740, LOC_Os07g44790, LOC_Os07g44820, LOC_Os07g44840, LOC_Os07g44860, LOC_Os07g44870, LOC_Os07g44880, LOC_Os07g44930, LOC_Os07g44940, LOC_Os07g44950, LOC_Os07g44990, LOC_Os07g45000, LOC_Os07g45074, LOC_Os07g45080, LOC_Os07g45120, LOC_Os07g45140, LOC_Os07g45170, LOC_Os07g45300, LOC_Os07g45310, LOC_Os07g45320, LOC_Os07g45350, LOC_Os07g45470, LOC_Os07g45610, LOC_Os07g45720,
LOC_Os07g45770, LOC_Os07g45910, LOC_Os07g45940, LOC_Os07g46070, LOC_Os07g46120, LOC_Os07g46150, LOC_Os07g46160, LOC_Os07g46180, LOC_Os07g46220, LOC_Os07g46240, LOC_Os07g46260, LOC_Os07g46300, LOC_Os07g46360, LOC_Os07g46370, LOC_Os07g46390, LOC_Os07g46440, LOC_Os07g46450, LOC_Os07g46470, LOC_Os07g46490, LOC_Os07g46520, LOC_Os07g46540, LOC_Os07g46560, LOC_Os07g46570, LOC_Os07g46580, LOC_Os07g46620,
LOC_Os07g46630, LOC_Os07g46660, LOC_Os07g46690, LOC_Os07g46700, LOC_Os07g46730, LOC_Os07g46740, LOC_Os07g46770, LOC_Os07g46820, LOC_Os07g46840, LOC_Os07g46880, LOC_Os07g46890, LOC_Os07g46960, LOC_Os07g47080, LOC_Os07g47090, LOC_Os07g47120, LOC_Os07g47130, LOC_Os07g47140, LOC_Os07g47160, LOC_Os07g47180, LOC_Os07g47220, LOC_Os07g47240, LOC_Os07g47250, LOC_Os07g47280, LOC_Os07g47284, LOC_Os07g47290,
LOC_Os07g47300, LOC_Os07g47320, LOC_Os07g47350, LOC_Os07g47370, LOC_Os07g47380, LOC_Os07g47430, LOC_Os07g47470, LOC_Os07g47520, LOC_Os07g47530, LOC_Os07g47570, LOC_Os07g47580, LOC_Os07g47640, LOC_Os07g47650, LOC_Os07g47700, LOC_Os07g47790, LOC_Os07g47820, LOC_Os07g47890, LOC_Os07g47910, LOC_Os07g48070, LOC_Os07g48080, LOC_Os07g48110, LOC_Os07g48120, LOC_Os07g48180, LOC_Os07g48190, LOC_Os07g48280,
LOC_Os07g48290, LOC_Os07g48370, LOC_Os07g48410, LOC_Os07g48420, LOC_Os07g48430, LOC_Os07g48440, LOC_Os07g48480, LOC_Os07g48510, LOC_Os07g48550, LOC_Os07g48590, LOC_Os07g48610, LOC_Os07g48630, LOC_Os07g48660, LOC_Os07g48690, LOC_Os07g48710, LOC_Os07g48760, LOC_Os07g48790, LOC_Os07g48810, LOC_Os07g48820, LOC_Os07g48840, LOC_Os07g48880, LOC_Os07g48890, LOC_Os07g48950, LOC_Os07g48960, LOC_Os07g48970,
LOC_Os07g49020, LOC_Os07g49030, LOC_Os07g49040, LOC_Os07g49050, LOC_Os07g49070, LOC_Os07g49130, LOC_Os07g49150, LOC_Os07g49210, LOC_Os07g49220, LOC_Os07g49230, LOC_Os07g49240, LOC_Os07g49260, LOC_Os07g49290, LOC_Os07g49300, LOC_Os07g49340, LOC_Os07g49350, LOC_Os07g49380, LOC_Os07g49390, LOC_Os07g49420, LOC_Os07g49430, LOC_Os07g49460, LOC_Os07g49530, LOC_Os08g01054, LOC_Os08g01070, LOC_Os08g01080,
LOC_Os08g01100, LOC_Os08g01170, LOC_Os08g01180, LOC_Os08g01200, LOC_Os08g01220, LOC_Os08g01230, LOC_Os08g01280, LOC_Os08g01300, LOC_Os08g01310, LOC_Os08g01380, LOC_Os08g01400, LOC_Os08g01440, LOC_Os08g01450, LOC_Os08g01470, LOC_Os08g01514, LOC_Os08g01520, LOC_Os08g01540, LOC_Os08g01590, LOC_Os08g01610, LOC_Os08g01630, LOC_Os08g01650, LOC_Os08g01660, LOC_Os08g01700, LOC_Os08g01720, LOC_Os08g01740,
LOC_Os08g01750, LOC_Os08g01810, LOC_Os08g01830, LOC_Os08g01850, LOC_Os08g01880, LOC_Os08g01890, LOC_Os08g01900, LOC_Os08g02050, LOC_Os08g02070, LOC_Os08g02080, LOC_Os08g02110, LOC_Os08g02120, LOC_Os08g02130, LOC_Os08g02140, LOC_Os08g02150, LOC_Os08g02180, LOC_Os08g02204, LOC_Os08g02210, LOC_Os08g02240, LOC_Os08g02260, LOC_Os08g02300, LOC_Os08g02330, LOC_Os08g02340, LOC_Os08g02354, LOC_Os08g02370,
LOC_Os08g02390, LOC_Os08g02400, LOC_Os08g02410, LOC_Os08g02420, LOC_Os08g02430, LOC_Os08g02440, LOC_Os08g02460, LOC_Os08g02540, LOC_Os08g02600, LOC_Os08g02610, LOC_Os08g02650, LOC_Os08g02670, LOC_Os08g02700, LOC_Os08g02790, LOC_Os08g02810, LOC_Os08g02860, LOC_Os08g02900, LOC_Os08g02904, LOC_Os08g02920, LOC_Os08g02980, LOC_Os08g02990, LOC_Os08g03040, LOC_Os08g03060, LOC_Os08g03090, LOC_Os08g03100,
LOC_Os08g03120, LOC_Os08g03160, LOC_Os08g03170, LOC_Os08g03180, LOC_Os08g03230, LOC_Os08g03280, LOC_Os08g03310, LOC_Os08g03350, LOC_Os08g03400, LOC_Os08g03410, LOC_Os08g03430, LOC_Os08g03470, LOC_Os08g03560, LOC_Os08g03570, LOC_Os08g03590, LOC_Os08g03600, LOC_Os08g03650, LOC_Os08g03670, LOC_Os08g03700, LOC_Os08g03730, LOC_Os08g03760, LOC_Os08g03770, LOC_Os08g03800, LOC_Os08g03810, LOC_Os08g03820,
LOC_Os08g03870, LOC_Os08g03890, LOC_Os08g04010, LOC_Os08g04070, LOC_Os08g04090, LOC_Os08g04100, LOC_Os08g04110, LOC_Os08g04140, LOC_Os08g04200, LOC_Os08g04290, LOC_Os08g04300, LOC_Os08g04390, LOC_Os08g04400, LOC_Os08g04450, LOC_Os08g04460, LOC_Os08g04470, LOC_Os08g04490, LOC_Os08g04540, LOC_Os08g04560, LOC_Os08g04570, LOC_Os08g04580, LOC_Os08g04630, LOC_Os08g04680, LOC_Os08g04700, LOC_Os08g04720,
LOC_Os08g04750, LOC_Os08g04780, LOC_Os08g04790, LOC_Os08g04800, LOC_Os08g04850, LOC_Os08g04880, LOC_Os08g05100, LOC_Os08g05140, LOC_Os08g05150, LOC_Os08g05280, LOC_Os08g05290, LOC_Os08g05310, LOC_Os08g05320, LOC_Os08g05420, LOC_Os08g05430, LOC_Os08g05460, LOC_Os08g05520, LOC_Os08g05530, LOC_Os08g05540, LOC_Os08g05550, LOC_Os08g05560, LOC_Os08g05600, LOC_Os08g05630, LOC_Os08g05660, LOC_Os08g05720,
LOC_Os08g05790, LOC_Os08g05810, LOC_Os08g05820, LOC_Os08g05840, LOC_Os08g05860, LOC_Os08g05870, LOC_Os08g05900, LOC_Os08g05910, LOC_Os08g05950, LOC_Os08g05980, LOC_Os08g06060, LOC_Os08g06070, LOC_Os08g06090, LOC_Os08g06100, LOC_Os08g06120, LOC_Os08g06130, LOC_Os08g06140, LOC_Os08g06150, LOC_Os08g06200, LOC_Os08g06220, LOC_Os08g06230, LOC_Os08g06240, LOC_Os08g06280, LOC_Os08g06320, LOC_Os08g06330,
LOC_Os08g06370, LOC_Os08g06410, LOC_Os08g06415, LOC_Os08g06460, LOC_Os08g06480, LOC_Os08g06510, LOC_Os08g06530, LOC_Os08g06560, LOC_Os08g06570, LOC_Os08g06580, LOC_Os08g06620, LOC_Os08g06630, LOC_Os08g06720, LOC_Os08g06740, LOC_Os08g06770, LOC_Os08g06800, LOC_Os08g06810, LOC_Os08g06820, LOC_Os08g06840, LOC_Os08g06860, LOC_Os08g06870, LOC_Os08g07000, LOC_Os08g07010, LOC_Os08g07030, LOC_Os08g07090,
LOC_Os08g07130, LOC_Os08g07140, LOC_Os08g07200, LOC_Os08g07240, LOC_Os08g07320, LOC_Os08g07330, LOC_Os08g07340, LOC_Os08g07350, LOC_Os08g07390, LOC_Os08g07400, LOC_Os08g07420, LOC_Os08g07460, LOC_Os08g07510, LOC_Os08g07600, LOC_Os08g07630, LOC_Os08g07660, LOC_Os08g07670, LOC_Os08g07680, LOC_Os08g07710, LOC_Os08g07720, LOC_Os08g07790, LOC_Os08g07830, LOC_Os08g07850, LOC_Os08g07870, LOC_Os08g07880,
LOC_Os08g08020, LOC_Os08g08070, LOC_Os08g08080, LOC_Os08g08110, LOC_Os08g08200, LOC_Os08g08205, LOC_Os08g08220, LOC_Os08g08240, LOC_Os08g08260, LOC_Os08g08270, LOC_Os08g08300, LOC_Os08g08310, LOC_Os08g08400, LOC_Os08g08510, LOC_Os08g08655, LOC_Os08g08670, LOC_Os08g08730, LOC_Os08g08750, LOC_Os08g08760, LOC_Os08g08800, LOC_Os08g08820, LOC_Os08g08830, LOC_Os08g08840, LOC_Os08g08860, LOC_Os08g08890,
LOC_Os08g08950, LOC_Os08g08960, LOC_Os08g08980, LOC_Os08g09050, LOC_Os08g09100, LOC_Os08g09160, LOC_Os08g09170, LOC_Os08g09180, LOC_Os08g09200, LOC_Os08g09240, LOC_Os08g09320, LOC_Os08g09340, LOC_Os08g09350, LOC_Os08g09360, LOC_Os08g09400, LOC_Os08g09450, LOC_Os08g09610, LOC_Os08g09630, LOC_Os08g09640, LOC_Os08g09660, LOC_Os08g09670, LOC_Os08g09680, LOC_Os08g09700, LOC_Os08g09710, LOC_Os08g09715,
LOC_Os08g09760, LOC_Os08g09850, LOC_Os08g09880, LOC_Os08g09890, LOC_Os08g09900, LOC_Os08g09930, LOC_Os08g09940, LOC_Os08g09950, LOC_Os08g09970, LOC_Os08g09990, LOC_Os08g10030, LOC_Os08g10040, LOC_Os08g10050, LOC_Os08g10070, LOC_Os08g10080, LOC_Os08g10090, LOC_Os08g10190, LOC_Os08g10240, LOC_Os08g10244, LOC_Os08g10250, LOC_Os08g10280, LOC_Os08g10360, LOC_Os08g10470, LOC_Os08g10510, LOC_Os08g10550,
LOC_Os08g10560, LOC_Os08g10570, LOC_Os08g10580, LOC_Os08g10620, LOC_Os08g10630, LOC_Os08g10649, LOC_Os08g10690, LOC_Os08g10830, LOC_Os08g10840, LOC_Os08g10890, LOC_Os08g10980, LOC_Os08g11050, LOC_Os08g11060, LOC_Os08g11250, LOC_Os08g11260, LOC_Os08g11270, LOC_Os08g11290, LOC_Os08g11410, LOC_Os08g11430, LOC_Os08g11550, LOC_Os08g11570, LOC_Os08g11620, LOC_Os08g11650, LOC_Os08g11690, LOC_Os08g11700,
LOC_Os08g11850, LOC_Os08g11860, LOC_Os08g11910, LOC_Os08g11970, LOC_Os08g11980, LOC_Os08g12000, LOC_Os08g12100, LOC_Os08g12240, LOC_Os08g12260, LOC_Os08g12280, LOC_Os08g12290, LOC_Os08g12420, LOC_Os08g12430, LOC_Os08g12720, LOC_Os08g12800, LOC_Os08g12810, LOC_Os08g12820, LOC_Os08g12830, LOC_Os08g12840, LOC_Os08g12850, LOC_Os08g12870, LOC_Os08g12890, LOC_Os08g12930, LOC_Os08g12960, LOC_Os08g12980,
LOC_Os08g12990, LOC_Os08g13000, LOC_Os08g13010, LOC_Os08g13030, LOC_Os08g13040, LOC_Os08g13060, LOC_Os08g13070, LOC_Os08g13080, LOC_Os08g13140, LOC_Os08g13170, LOC_Os08g13180, LOC_Os08g13210, LOC_Os08g13230, LOC_Os08g13280, LOC_Os08g13300, LOC_Os08g13320, LOC_Os08g13330, LOC_Os08g13350, LOC_Os08g13360, LOC_Os08g13380, LOC_Os08g13400, LOC_Os08g13420, LOC_Os08g13480, LOC_Os08g13490, LOC_Os08g13610,
LOC_Os08g13630, LOC_Os08g13640, LOC_Os08g13690, LOC_Os08g13730, LOC_Os08g13795, LOC_Os08g13840, LOC_Os08g13890, LOC_Os08g13900, LOC_Os08g13930, LOC_Os08g13950, LOC_Os08g14010, LOC_Os08g14050, LOC_Os08g14130, LOC_Os08g14195, LOC_Os08g14220, LOC_Os08g14230, LOC_Os08g14250, LOC_Os08g14270, LOC_Os08g14310, LOC_Os08g14330, LOC_Os08g14340, LOC_Os08g14350, LOC_Os08g14390, LOC_Os08g14460, LOC_Os08g14470,
LOC_Os08g14480, LOC_Os08g14490, LOC_Os08g14570, LOC_Os08g14580, LOC_Os08g14590, LOC_Os08g14620, LOC_Os08g14640, LOC_Os08g14650, LOC_Os08g14660, LOC_Os08g14690, LOC_Os08g14700, LOC_Os08g14710, LOC_Os08g14720, LOC_Os08g14790, LOC_Os08g14810, LOC_Os08g14830, LOC_Os08g14880, LOC_Os08g14900, LOC_Os08g14970, LOC_Os08g14980, LOC_Os08g15010, LOC_Os08g15030, LOC_Os08g15090, LOC_Os08g15110, LOC_Os08g15204,
LOC_Os08g15230, LOC_Os08g15266, LOC_Os08g15268, LOC_Os08g15330, LOC_Os08g15340, LOC_Os08g15380, LOC_Os08g15430, LOC_Os08g15460, LOC_Os08g15490, LOC_Os08g15500, LOC_Os08g15560, LOC_Os08g15580, LOC_Os08g15600, LOC_Os08g15650, LOC_Os08g15660, LOC_Os08g15830, LOC_Os08g15860, LOC_Os08g15940, LOC_Os08g15950, LOC_Os08g15970, LOC_Os08g16020, LOC_Os08g16030, LOC_Os08g16050, LOC_Os08g16080, LOC_Os08g16110,
LOC_Os08g16140, LOC_Os08g16200, LOC_Os08g16210, LOC_Os08g16280, LOC_Os08g16300, LOC_Os08g16350, LOC_Os08g16380, LOC_Os08g16450, LOC_Os08g16470, LOC_Os08g16480, LOC_Os08g16610, LOC_Os08g16700, LOC_Os08g16720, LOC_Os08g16730, LOC_Os08g16740, LOC_Os08g16750, LOC_Os08g16800, LOC_Os08g16810, LOC_Os08g16820, LOC_Os08g16850, LOC_Os08g16880, LOC_Os08g16920, LOC_Os08g16930, LOC_Os08g16950, LOC_Os08g17010,
LOC_Os08g17050, LOC_Os08g17100, LOC_Os08g17120, LOC_Os08g17150, LOC_Os08g17160, LOC_Os08g17294, LOC_Os08g17320, LOC_Os08g17390, LOC_Os08g17400, LOC_Os08g17410, LOC_Os08g17430, LOC_Os08g17440, LOC_Os08g17510, LOC_Os08g17560, LOC_Os08g17600, LOC_Os08g17610, LOC_Os08g17630, LOC_Os08g17640, LOC_Os08g17670, LOC_Os08g17680, LOC_Os08g17830, LOC_Os08g17900, LOC_Os08g17920, LOC_Os08g18000, LOC_Os08g18030,
LOC_Os08g18070, LOC_Os08g18100, LOC_Os08g18110, LOC_Os08g18170, LOC_Os08g18180, LOC_Os08g18900, LOC_Os08g18910, LOC_Os08g18930, LOC_Os08g18940, LOC_Os08g18950, LOC_Os08g18960, LOC_Os08g18970, LOC_Os08g19010, LOC_Os08g19100, LOC_Os08g19105, LOC_Os08g19110, LOC_Os08g19114, LOC_Os08g19140, LOC_Os08g19150, LOC_Os08g19160, LOC_Os08g19190, LOC_Os08g19200, LOC_Os08g19210, LOC_Os08g19220, LOC_Os08g19240,
LOC_Os08g19310, LOC_Os08g19350, LOC_Os08g19360, LOC_Os08g19410, LOC_Os08g19460, LOC_Os08g19550, LOC_Os08g19620, LOC_Os08g19630, LOC_Os08g19650, LOC_Os08g19660, LOC_Os08g19730, LOC_Os08g19800, LOC_Os08g19810, LOC_Os08g19840, LOC_Os08g19890, LOC_Os08g19940, LOC_Os08g20010, LOC_Os08g20090, LOC_Os08g20250, LOC_Os08g20270, LOC_Os08g20300, LOC_Os08g20310, LOC_Os08g20390, LOC_Os08g20420, LOC_Os08g20486,
LOC_Os08g20492, LOC_Os08g20610, LOC_Os08g20620, LOC_Os08g20630, LOC_Os08g20636, LOC_Os08g20644, LOC_Os08g20660, LOC_Os08g20750, LOC_Os08g20937, LOC_Os08g21080, LOC_Os08g21140, LOC_Os08g21180, LOC_Os08g21210, LOC_Os08g21220, LOC_Os08g21240, LOC_Os08g21280, LOC_Os08g21330, LOC_Os08g21350, LOC_Os08g21360, LOC_Os08g21380, LOC_Os08g21541, LOC_Os08g21554, LOC_Os08g21650, LOC_Os08g21660, LOC_Os08g21670,
LOC_Os08g21770, LOC_Os08g21849, LOC_Os08g21869, LOC_Os08g21900, LOC_Os08g21920, LOC_Os08g21940, LOC_Os08g21990, LOC_Os08g22012, LOC_Os08g22018, LOC_Os08g22020, LOC_Os08g22036, LOC_Os08g22054, LOC_Os08g22130, LOC_Os08g22149, LOC_Os08g22190, LOC_Os08g22200, LOC_Os08g22250, LOC_Os08g22284, LOC_Os08g22300, LOC_Os08g22320, LOC_Os08g22330, LOC_Os08g22340, LOC_Os08g22420, LOC_Os08g22520, LOC_Os08g22540,
LOC_Os08g22560, LOC_Os08g22660, LOC_Os08g22680, LOC_Os08g22700, LOC_Os08g22710, LOC_Os08g22960, LOC_Os08g23090, LOC_Os08g23100, LOC_Os08g23110, LOC_Os08g23140, LOC_Os08g23189, LOC_Os08g23220, LOC_Os08g23240, LOC_Os08g23280, LOC_Os08g23310, LOC_Os08g23400, LOC_Os08g23510, LOC_Os08g23550, LOC_Os08g23590, LOC_Os08g23680, LOC_Os08g23690, LOC_Os08g23700, LOC_Os08g23720, LOC_Os08g23754, LOC_Os08g23760,
LOC_Os08g23780, LOC_Os08g23790, LOC_Os08g23810, LOC_Os08g23910, LOC_Os08g23940, LOC_Os08g24030, LOC_Os08g24070, LOC_Os08g24090, LOC_Os08g24110, LOC_Os08g24130, LOC_Os08g24150, LOC_Os08g24160, LOC_Os08g24182, LOC_Os08g24260, LOC_Os08g24320, LOC_Os08g24340, LOC_Os08g24360, LOC_Os08g24370, LOC_Os08g24380, LOC_Os08g24400, LOC_Os08g24520, LOC_Os08g24530, LOC_Os08g24590, LOC_Os08g24660, LOC_Os08g24670,
LOC_Os08g24680, LOC_Os08g24730, LOC_Os08g24810, LOC_Os08g24900, LOC_Os08g24960, LOC_Os08g25020, LOC_Os08g25030, LOC_Os08g25040, LOC_Os08g25050, LOC_Os08g25060, LOC_Os08g25090, LOC_Os08g25110, LOC_Os08g25120, LOC_Os08g25130, LOC_Os08g25210, LOC_Os08g25220, LOC_Os08g25230, LOC_Os08g25250, LOC_Os08g25280, LOC_Os08g25310, LOC_Os08g25360, LOC_Os08g25410, LOC_Os08g25460, LOC_Os08g25480, LOC_Os08g25490,
LOC_Os08g25500, LOC_Os08g25560, LOC_Os08g25624, LOC_Os08g25660, LOC_Os08g25680, LOC_Os08g25690, LOC_Os08g25700, LOC_Os08g25710, LOC_Os08g25760, LOC_Os08g25770, LOC_Os08g25780, LOC_Os08g25900, LOC_Os08g25940, LOC_Os08g25950, LOC_Os08g26030, LOC_Os08g26060, LOC_Os08g26160, LOC_Os08g26240, LOC_Os08g26270, LOC_Os08g26280, LOC_Os08g26310, LOC_Os08g26490, LOC_Os08g26544, LOC_Os08g26630, LOC_Os08g26670,
LOC_Os08g26800, LOC_Os08g26810, LOC_Os08g26830, LOC_Os08g26860, LOC_Os08g26880, LOC_Os08g26920, LOC_Os08g26940, LOC_Os08g26960, LOC_Os08g27020, LOC_Os08g27110, LOC_Os08g27150, LOC_Os08g27160, LOC_Os08g27170, LOC_Os08g27180, LOC_Os08g27190, LOC_Os08g27230, LOC_Os08g27240, LOC_Os08g27360, LOC_Os08g27400, LOC_Os08g27420, LOC_Os08g27440, LOC_Os08g27540, LOC_Os08g27600, LOC_Os08g27630, LOC_Os08g27660,
LOC_Os08g27674, LOC_Os08g27710, LOC_Os08g27780, LOC_Os08g27824, LOC_Os08g27880, LOC_Os08g27970, LOC_Os08g28020, LOC_Os08g28050, LOC_Os08g28060, LOC_Os08g28120, LOC_Os08g28190, LOC_Os08g28230, LOC_Os08g28300, LOC_Os08g28450, LOC_Os08g28510, LOC_Os08g28580, LOC_Os08g28590, LOC_Os08g28620, LOC_Os08g28700, LOC_Os08g28730, LOC_Os08g28750, LOC_Os08g28780, LOC_Os08g28810, LOC_Os08g28830, LOC_Os08g28860,
LOC_Os08g28870, LOC_Os08g29124, LOC_Os08g29150, LOC_Os08g29180, LOC_Os08g29200, LOC_Os08g29270, LOC_Os08g29280, LOC_Os08g29340, LOC_Os08g29370, LOC_Os08g29390, LOC_Os08g29490, LOC_Os08g29500, LOC_Os08g29510, LOC_Os08g29520, LOC_Os08g29580, LOC_Os08g29615, LOC_Os08g29650, LOC_Os08g29660, LOC_Os08g29669, LOC_Os08g29700, LOC_Os08g29720, LOC_Os08g29780, LOC_Os08g29790, LOC_Os08g29830, LOC_Os08g29870,
LOC_Os08g29950, LOC_Os08g30060, LOC_Os08g30095, LOC_Os08g30180, LOC_Os08g30240, LOC_Os08g30330, LOC_Os08g30360, LOC_Os08g30380, LOC_Os08g30430, LOC_Os08g30440, LOC_Os08g30460, LOC_Os08g30470, LOC_Os08g30500, LOC_Os08g30554, LOC_Os08g30560, LOC_Os08g30620, LOC_Os08g30670, LOC_Os08g30680, LOC_Os08g30690, LOC_Os08g30730, LOC_Os08g30740, LOC_Os08g30770, LOC_Os08g30820, LOC_Os08g30830, LOC_Os08g30850,
LOC_Os08g30870, LOC_Os08g30980, LOC_Os08g31070, LOC_Os08g31080, LOC_Os08g31110, LOC_Os08g31120, LOC_Os08g31140, LOC_Os08g31150, LOC_Os08g31160, LOC_Os08g31290, LOC_Os08g31340, LOC_Os08g31410, LOC_Os08g31460, LOC_Os08g31480, LOC_Os08g31510, LOC_Os08g31520, LOC_Os08g31550, LOC_Os08g31590, LOC_Os08g31630, LOC_Os08g31649, LOC_Os08g31680, LOC_Os08g31690, LOC_Os08g31730, LOC_Os08g31760, LOC_Os08g31810,
LOC_Os08g31814, LOC_Os08g31860, LOC_Os08g31870, LOC_Os08g31880, LOC_Os08g31890, LOC_Os08g31900, LOC_Os08g31910, LOC_Os08g31930, LOC_Os08g31940, LOC_Os08g31950, LOC_Os08g31970, LOC_Os08g32040, LOC_Os08g32070, LOC_Os08g32090, LOC_Os08g32100, LOC_Os08g32310, LOC_Os08g32370, LOC_Os08g32450, LOC_Os08g32490, LOC_Os08g32520, LOC_Os08g32540, LOC_Os08g32550, LOC_Os08g32570, LOC_Os08g32600, LOC_Os08g32680,
LOC_Os08g32690, LOC_Os08g32710, LOC_Os08g32740, LOC_Os08g32750, LOC_Os08g32760, LOC_Os08g32770, LOC_Os08g32780, LOC_Os08g32800, LOC_Os08g32870, LOC_Os08g32900, LOC_Os08g32910, LOC_Os08g32940, LOC_Os08g32990, LOC_Os08g33020, LOC_Os08g33050, LOC_Os08g33060, LOC_Os08g33082, LOC_Os08g33110, LOC_Os08g33120, LOC_Os08g33140, LOC_Os08g33160, LOC_Os08g33190, LOC_Os08g33210, LOC_Os08g33340, LOC_Os08g33420,
LOC_Os08g33430, LOC_Os08g33440, LOC_Os08g33450, LOC_Os08g33470, LOC_Os08g33488, LOC_Os08g33510, LOC_Os08g33550, LOC_Os08g33630, LOC_Os08g33640, LOC_Os08g33700, LOC_Os08g33740, LOC_Os08g33750, LOC_Os08g33770, LOC_Os08g33890, LOC_Os08g33900, LOC_Os08g33920, LOC_Os08g33940, LOC_Os08g33970, LOC_Os08g34000, LOC_Os08g34010, LOC_Os08g34040, LOC_Os08g34070, LOC_Os08g34130, LOC_Os08g34160, LOC_Os08g34190,
LOC_Os08g34270, LOC_Os08g34290, LOC_Os08g34330, LOC_Os08g34340, LOC_Os08g34360, LOC_Os08g34370, LOC_Os08g34380, LOC_Os08g34420, LOC_Os08g34460, LOC_Os08g34510, LOC_Os08g34520, LOC_Os08g34530, LOC_Os08g34550, LOC_Os08g34560, LOC_Os08g34620, LOC_Os08g34640, LOC_Os08g34690, LOC_Os08g34720, LOC_Os08g34730, LOC_Os08g34740, LOC_Os08g34760, LOC_Os08g34820, LOC_Os08g34840, LOC_Os08g34850, LOC_Os08g34870,
LOC_Os08g34895, LOC_Os08g34930, LOC_Os08g34940, LOC_Os08g34960, LOC_Os08g34970, LOC_Os08g35030, LOC_Os08g35050, LOC_Os08g35090, LOC_Os08g35110, LOC_Os08g35120, LOC_Os08g35150, LOC_Os08g35190, LOC_Os08g35340, LOC_Os08g35410, LOC_Os08g35440, LOC_Os08g35460, LOC_Os08g35500, LOC_Os08g35550, LOC_Os08g35600, LOC_Os08g35640, LOC_Os08g35700, LOC_Os08g35740, LOC_Os08g35790, LOC_Os08g35800, LOC_Os08g35830,
LOC_Os08g35870, LOC_Os08g35910, LOC_Os08g35920, LOC_Os08g36000, LOC_Os08g36010, LOC_Os08g36030, LOC_Os08g36070, LOC_Os08g36090, LOC_Os08g36120, LOC_Os08g36240, LOC_Os08g36270, LOC_Os08g36410, LOC_Os08g36490, LOC_Os08g36600, LOC_Os08g36610, LOC_Os08g36630, LOC_Os08g36690, LOC_Os08g36700, LOC_Os08g36750, LOC_Os08g36760, LOC_Os08g36790, LOC_Os08g36800, LOC_Os08g36810, LOC_Os08g36820, LOC_Os08g36850,
LOC_Os08g36960, LOC_Os08g37140, LOC_Os08g37240, LOC_Os08g37260, LOC_Os08g37270, LOC_Os08g37345, LOC_Os08g37370, LOC_Os08g37410, LOC_Os08g37456, LOC_Os08g37480, LOC_Os08g37490, LOC_Os08g37500, LOC_Os08g37520, LOC_Os08g37550, LOC_Os08g37590, LOC_Os08g37595, LOC_Os08g37690, LOC_Os08g37710, LOC_Os08g37730, LOC_Os08g37750, LOC_Os08g37840, LOC_Os08g37920, LOC_Os08g37940, LOC_Os08g37950, LOC_Os08g37960,
LOC_Os08g37990, LOC_Os08g38050, LOC_Os08g38086, LOC_Os08g38100, LOC_Os08g38200, LOC_Os08g38210, LOC_Os08g38240, LOC_Os08g38289, LOC_Os08g38330, LOC_Os08g38360, LOC_Os08g38370, LOC_Os08g38380, LOC_Os08g38420, LOC_Os08g38430, LOC_Os08g38450, LOC_Os08g38500, LOC_Os08g38560, LOC_Os08g38590, LOC_Os08g38630, LOC_Os08g38640, LOC_Os08g38700, LOC_Os08g38720, LOC_Os08g38730, LOC_Os08g38750, LOC_Os08g38760,
LOC_Os08g38810, LOC_Os08g38830, LOC_Os08g38900, LOC_Os08g38950, LOC_Os08g38970, LOC_Os08g38980, LOC_Os08g38990, LOC_Os08g39050, LOC_Os08g39090, LOC_Os08g39130, LOC_Os08g39140, LOC_Os08g39300, LOC_Os08g39320, LOC_Os08g39340, LOC_Os08g39360, LOC_Os08g39430, LOC_Os08g39440, LOC_Os08g39450, LOC_Os08g39460, LOC_Os08g39470, LOC_Os08g39500, LOC_Os08g39520, LOC_Os08g39610, LOC_Os08g39630, LOC_Os08g39650

Regulon: LOC_Os05g03020 targets
